Porphyrin metabolism - Paracoccus aerodenitrificans
KEGG pathway paez00860
Organism: Paracoccus aerodenitrificans (Prokaryotes > Bacteria > Alphaproteobacteria > Paracoccus)
Genes are placed on KEGG's reference pathway by orthology. The organism may not use every step.
Class: Metabolism > Metabolism of cofactors and vitamins

Porphyrins are a group of chemical compounds with the backbone ring structure consisting of four linked pyrrole units. Metal complexes of porphyrins, as well as those of corrinoids with the one-carbon shorter ring structure, play important biological roles. They include iron-containing heme, magnesium-containing chlorophyll, nickel-containing coenzyme F430 and cobalt-containing cobamide (such as vitamin B12 coenzyme) as shown in this map.

Heme biosynthesis, plants and bacteria, glutamate => heme (module M00121, partly present)
(1) L-Glutamate => L-Glutamyl-tRNA(Glu). tRNA(Glu) + L-Glutamate + ATP <=> L-Glutamyl-tRNA(Glu) + Diphosphate + AMP (R05578, EC 6.1.1.17). Catalysed by glutamyl-tRNA synthetase: gltX (PAE61_03130), gltX (PAE61_09585).
(2) L-Glutamyl-tRNA(Glu) => (S)-4-Amino-5-oxopentanoate. Reaction R04109. No gene is listed for this step.
(3) (S)-4-Amino-5-oxopentanoate => 5-Aminolevulinate. Reaction R02272. No gene is listed for this step.
(4) 5-Aminolevulinate => Porphobilinogen. 2 5-Aminolevulinate <=> Porphobilinogen + 2 H2O (R00036, EC 4.2.1.24). Catalysed by porphobilinogen synthase: hemB (PAE61_09665).
(5) Porphobilinogen => Hydroxymethylbilane. 4 Porphobilinogen + H2O <=> Hydroxymethylbilane + 4 Ammonia (R00084, EC 2.5.1.61). Catalysed by hydroxymethylbilane synthase: hemC (PAE61_06890).
(6) Hydroxymethylbilane => Uroporphyrinogen III. Hydroxymethylbilane <=> Uroporphyrinogen III + H2O (R03165, EC 4.2.1.75). Catalysed by uroporphyrinogen-III synthase: PAE61_03515.
(7) Uroporphyrinogen III => Coproporphyrinogen III. Uroporphyrinogen III <=> Coproporphyrinogen III + 4 CO2 (R03197, EC 4.1.1.37). Catalysed by uroporphyrinogen decarboxylase: hemE (PAE61_06885).
(8) Coproporphyrinogen III => Protoporphyrinogen IX. Coproporphyrinogen III + Oxygen <=> Protoporphyrinogen IX + 2 CO2 + 2 H2O (R03220, EC 1.3.3.3). Catalysed by coproporphyrinogen III oxidase: hemF (PAE61_06695). Alternatively: Coproporphyrinogen III + 2 S-Adenosyl-L-methionine <=> Protoporphyrinogen IX + 2 CO2 + 2 L-Methionine + 2 5'-Deoxyadenosine (R06895, EC 1.3.98.3). Catalysed by oxygen-independent coproporphyrinogen III oxidase: hemN (PAE61_10840).
(9) Protoporphyrinogen IX => Protoporphyrin. Protoporphyrinogen IX + 3 Acceptor <=> Protoporphyrin + 3 Reduced acceptor (R12605, EC 1.3.99.-). Catalysed by protoporphyrinogen IX oxidase: PAE61_16080.
(10) Protoporphyrin => Heme. Protoporphyrin + Fe2+ <=> Heme + 2 H+ (R00310, EC 4.98.1.1). Catalysed by protoporphyrin/coproporphyrin ferrochelatase: hemH (PAE61_12945).

Further reactions
  Uroporphyrinogen III => Precorrin 2. 2 S-Adenosyl-L-methionine + Uroporphyrinogen III <=> 2 S-Adenosyl-L-homocysteine + Precorrin 2 (R03194, EC 2.1.1.107). Catalysed by uroporphyrin-III C-methyltransferase: cobA (PAE61_15595).
  Hydrogenobyrinate a,c diamide => Cob(II)yrinate a,c diamide. Hydrogenobyrinate a,c diamide + Cobalt ion + ATP + H2O <=> Cob(II)yrinate a,c diamide + Orthophosphate + ADP + H+ (R05227, EC 6.6.1.2). Catalysed by cobaltochelatase CobS: cobS (PAE61_13735); cobaltochelatase CobT: cobT (PAE61_13725).
  Cob(II)yrinate a,c diamide => Adenosyl cobyrinate a,c diamide. 2 ATP + 2 Cob(II)yrinate a,c diamide + [Reduced NADPH---hemoprotein reductase] <=> 2 Triphosphate + 2 Adenosyl cobyrinate a,c diamide + [Oxidized NADPH---hemoprotein reductase] (R12184, EC 2.5.1.17). Catalysed by cob(I)alamin adenosyltransferase: PAE61_13650.
  Coproporphyrin III => Fe-coproporphyrin III. Fe-coproporphyrin III + 2 H+ <=> Coproporphyrin III + Fe2+ (R11329, EC 4.99.1.9). Catalysed by protoporphyrin/coproporphyrin ferrochelatase: hemH.
  Glycine => 5-Aminolevulinate. Succinyl-CoA + Glycine <=> 5-Aminolevulinate + CoA + CO2 (R00830, EC 2.3.1.37). Catalysed by 5-aminolevulinate synthase: hemA (PAE61_10850).
  Cob(I)yrinate a,c diamide => Adenosyl cobyrinate a,c diamide. Cob(I)yrinate a,c diamide + ATP <=> Adenosyl cobyrinate a,c diamide + Triphosphate (R05220, EC 2.5.1.17). Catalysed by cob(I)alamin adenosyltransferase: PAE61_13650.
  Uroporphyrinogen I => Coproporphyrinogen I. Uroporphyrinogen I <=> Coproporphyrinogen I + 4 CO2 (R04972, EC 4.1.1.37). Catalysed by uroporphyrinogen decarboxylase: hemE.
  Fe2+ => Fe3+. Oxygen + 4 Fe2+ + 4 H+ <=> 4 Fe3+ + 2 H2O (R00078, EC 1.16.3.1). Catalysed by bacterioferritin: bfr (PAE61_07665).
  Heme => Heme O. Heme + H2O + trans,trans-Farnesyl diphosphate <=> Heme O + Diphosphate (R07411, EC 2.5.1.141). Catalysed by heme o synthase: cyoE (PAE61_12710).
  Heme O => Heme A. Heme O + H2O + 2 Acceptor <=> Heme A + 2 Reduced acceptor (R07412, EC 1.17.99.9). Catalysed by heme a synthase: PAE61_10710.
  Heme => Biliverdin-IX-delta + Fe2+. Heme + 3 Reduced acceptor + 3 Oxygen <=> Biliverdin-IX-delta + CO + Fe2+ + 3 Acceptor + 3 H2O (R11816, EC 1.14.99.58). Catalysed by heme oxygenase (biliverdin-IX-beta and delta-forming): PAE61_08110; heme oxygenase (biliverdin-IX-beta and delta-forming): PAE61_09885.
  Heme => Biliverdin-IX-beta + Fe2+. Heme + 3 Reduced acceptor + 3 Oxygen <=> Biliverdin-IX-beta + CO + Fe2+ + 3 Acceptor + 3 H2O (R11817, EC 1.14.99.58). Catalysed by heme oxygenase (biliverdin-IX-beta and delta-forming): PAE61_08110; heme oxygenase (biliverdin-IX-beta and delta-forming): PAE61_09885.
  Cob(I)alamin => Cobamide coenzyme. ATP + Cob(I)alamin <=> Triphosphate + Cobamide coenzyme (R01492, EC 2.5.1.17). Catalysed by cob(I)alamin adenosyltransferase: PAE61_13650.
  Cobinamide => Adenosyl cobinamide. ATP + Cobinamide <=> Triphosphate + Adenosyl cobinamide (R07268, EC 2.5.1.17). Catalysed by cob(I)alamin adenosyltransferase: PAE61_13650.
